Organism: Acinetobacter haemolyticus CIP 64.3 = MTCC 9819. Proteins placed by automatic annotation (unreviewed entries).

Sub-pathway: acetyl-CoA from acetate
Step 1 of 2: acetate kinase (EC 2.7.2.1). Genes: ackA (F927_00476, N9GM89)
  acetate + ATP = acetyl phosphate + ADP [RHEA:11352]
Step 2 of 2: phosphate acetyltransferase (EC 2.3.1.8). Genes: F927_00477 (N9GTQ7)
  acetyl-CoA + phosphate = acetyl phosphate + CoA [RHEA:19521]

Pathway: acetyl-CoA biosynthesis (metabolic intermediate biosynthesis) in Acinetobacter haemolyticus CIP 64.3 = MTCC 9819.
